One subsystem of EMBL GEMs Chloroflexus aurantiacus J 10 fl, a genome-scale metabolic model of Chloroflexus aurantiacus J 10 fl: 11 reactions and 9 genes.
The model file names no subsystems; reactions are grouped by the subsystem or pathway that their identifiers have in BiGG, VMH, KEGG or MetaCyc, so a group may be only a fragment of its pathway.

- L-Arginine + H2O → Urea + L Ornithine in the cytosol. Arginase (EC 3.5.3.1), encoded by YP_001636527.1.
- Carbamoyl phosphate + L Ornithine ⇌ L-Citrulline + H+ + Phosphate in the cytosol. Ornithine carbamoyltransferase (EC 2.1.3.3), encoded by YP_001635187.1.
- N2-Acetyl-L-ornithine + L-Glutamate ⇌ N-Acetyl-L-glutamate + L Ornithine in the cytosol. Ornithine transacetylase (EC 2.3.1.35), encoded by YP_001636925.1.
- D-erythro-1-(Imidazol-4-yl)glycerol 3-phosphate + H+ → H2O + 3-(Imidazol-4-yl)-2-oxopropyl phosphate in the cytosol. Imidazoleglycerol phosphate dehydratase (EC 4.2.1.19), encoded by YP_001635539.1.
- L-Glutamate + 3-(Imidazol-4-yl)-2-oxopropyl phosphate → 2-Oxoglutarate + H+ + L-Histidinol phosphate in the cytosol. Histidinol phosphate transaminase (EC 2.6.1.9), encoded by YP_001634791.1.
- H2O + 4-Imidazolone-5-propanoate → N-Formimidoyl-L-glutamate in the cytosol. Imidazolonepropionase (EC 3.5.2, 3.5.2.7), encoded by YP_001634596.1.
- CoA + NAD+ + S Methylmalonate semialdehyde → CO2 + NADH + Propanoyl-CoA in the cytosol. Methylmalonate semialdehyde dehydrogenase  acylating, no gene assigned.
- H+ + H2O + 1-(5-Phosphoribosyl)-AMP → 1-(5-Phosphoribosyl)-5-[(5-phosphoribosylamino)methylideneamino]imidazole-4-carboxamide in the cytosol. Phosphoribosyl AMP cyclohydrolase (EC 3.5.4.19), encoded by YP_001635658.1.
- L-Cysteine + H2O → H+ + Hydrogen sulfide + Ammonium + Pyruvate in the cytosol. Tryptophanase  L cysteine (EC 4.4.1.1, 4.4.1.28, 4.4.1.8), encoded by YP_001636850.1.
- Reduced thioredoxin + L Methionine S oxide → H2O + L-Methionine + Oxidized thioredoxin in the cytosol. L methionine S oxide reductase  trdrd (EC 1.8.4.13, 1.8.4.14), encoded by YP_001635268.1.
- Hydrogen peroxide + L-Methionine → H2O + L Methionine S oxide in the cytosol. L methionine S oxide reductase  H2O2, encoded by YP_001635268.1.

Genes: YP_001636527.1, YP_001634791.1, YP_001635539.1, YP_001634596.1, YP_001635268.1, YP_001635187.1, YP_001636925.1, YP_001635658.1, YP_001636850.1

Subsystem: Amino acids and related molecules